# Fructose and mannose metabolism - Candidatus Steffania adelgidicola
KEGG pathway sade00051
Organism: Candidatus Steffania adelgidicola (Prokaryotes > Bacteria > other Gammaproteobacteria > Steffania)
The steps and any description are KEGG's general ones. This genome's genes are matched to them by orthology.
Only part of this genome's gene assignments is listed here.
Class: Metabolism > Carbohydrate metabolism

Reactions:
- D-Fructose 6-phosphate => D-Fructose 1,6-bisphosphate. ATP + D-Fructose 6-phosphate <=> ADP + D-Fructose 1,6-bisphosphate (R00756, EC 2.7.1.11). Catalysed by 6-phosphofructokinase 1: pfkA (GFK82_00466).
- D-Fructose 1,6-bisphosphate <=> D-Glyceraldehyde 3-phosphate. D-Fructose 1,6-bisphosphate <=> Glycerone phosphate + D-Glyceraldehyde 3-phosphate (R01068, EC 4.1.2.13). Catalysed by fructose-bisphosphate aldolase, class II: fbaA (GFK82_00643).
- D-Glyceraldehyde 3-phosphate <=> Glycerone phosphate (R01015, EC 5.3.1.1). Catalysed by triosephosphate isomerase (TIM): tpiA (GFK82_00430).
- D-Fructose 1-phosphate <=> Glycerone phosphate + D-Glyceraldehyde (R02568, EC 4.1.2.13). Catalysed by fructose-bisphosphate aldolase, class II: fbaA.
- D-Mannose => D-Mannose 6-phosphate. Protein N(pi)-phospho-L-histidine + D-Mannose <=> Protein histidine + D-Mannose 6-phosphate (R02630, EC 2.7.1.191). Catalysed by mannose PTS system EIIAB component: manX (GFK82_00470); mannose PTS system EIIC component: manY (GFK82_00469); mannose PTS system EIID component: manZ (GFK82_00468).
